# ABC transporters - Corynebacterium ureicelerivorans
KEGG pathway cuv02010
Organism: Corynebacterium ureicelerivorans (Prokaryotes > Bacteria > Actinomycetota > Corynebacterium)
Projected from a reference pathway through KEGG orthologs, so not all of it need apply to this organism.
Class: Environmental Information Processing > Membrane transport

[Interactions and regulation (reference wiring, genes placed by orthology)]
  Orthophosphate is linked to the complex of pstB + CUREI_09480 [pstA] + CUREI_09485 [pstC] + CUREI_09490 [pstS] (relation type not given).
  Lipopolysaccharide is linked to the complex of CUREI_00455 [wzt] + CUREI_00460 [wzm] (relation type not given).
  Hemine is linked to the complex of CUREI_11130 [hrtA] + CUREI_11135 [hrtB] (relation type not given).
  Fe3+ is linked to the complex of CUREI_05410 [afuC] + CUREI_05405 [afuB] + CUREI_05400 [afuA] (relation type not given).
  D-Methionine is linked to the complex of CUREI_02030 [metN] + CUREI_02025 [metI] + CUREI_02035 [metQ]/CUREI_02040 [metQ] (relation type not given).
  Manganese is linked to the complex of CUREI_01405 [mntA] + CUREI_01410 [mntC] (relation type not given).
  Biotin is linked to the complex of CUREI_07185 [bioN] + CUREI_07180 [bioM] + CUREI_07175 [bioY] (relation type not given).
  Biotin is linked to the complex of CUREI_04615 [ecfT]/CUREI_04825 [ecfT] + CUREI_07175 [bioY] (relation type not given).
  sn-Glycerol 3-phosphate is linked to the complex of CUREI_01365 [ugpC]/CUREI_10715 [ugpC] + CUREI_01355 [ugpE]/CUREI_10725 [ugpE] + CUREI_10730 [ugpA] + CUREI_01350 [ugpB]/CUREI_10720 [ugpB] (relation type not given).

[Genes]
  CUREI_05400: ABC transporter substrate-binding protein [K02012]
  CUREI_05405: iron ABC transporter permease [K02011]
  CUREI_05410: ABC transporter ATPase [K02010; EC 7.2.2.7]
  CUREI_01350: glycerol 3-phosphate ABC transporter substrate-binding protein [K05813]
  CUREI_10720: ABC transporter substrate-binding protein [K05813]
  CUREI_10730: glycerol-3-phosphate ABC transporter permease [K05814]
  CUREI_01355: sugar ABC transporter permease [K05815]
  CUREI_10725: glycerol-3-phosphate ABC transporter permease [K05815]
  CUREI_01365: sugar ABC transporter ATP-binding protein [K05816; EC 7.6.2.10]
  CUREI_10715: sn-glycerol-3-phosphate ABC transporter ATP-binding protein [K05816; EC 7.6.2.10]
  CUREI_09490: phosphate-binding protein [K02040]
  CUREI_09485: phosphate ABC transporter permease [K02037]
  CUREI_09480: phosphate ABC transporter permease [K02038]
  pstB (CUREI_09475): phosphate ABC transporter ATP-binding protein [K02036; EC 7.3.2.1]
  CUREI_02035: methionine ABC transporter substrate-binding protein [K02073]
  CUREI_02040: methionine ABC transporter substrate-binding protein [K02073]
  CUREI_02025: methionine ABC transporter ATP-binding protein [K02072]
  CUREI_02030: methionine ABC transporter ATP-binding protein [K02071]
  CUREI_01410: iron-binding protein [K11601]
  CUREI_01405: ABC transporter [K11603; EC 7.2.2.5]
  CUREI_07175: biotin biosynthesis protein BioY [K03523]
  CUREI_07185: cobalt ABC transporter permease [K16783]
  CUREI_07180: cobalt ABC transporter ATP-binding protein [K16784; EC 7.6.2.-]
  CUREI_04615: ABC transporter [K16785]
  CUREI_04825: ABC transporter permease [K16785]
  CUREI_00460: sugar ABC transporter permease [K09690]
  CUREI_00455: ABC transporter ATP-binding protein [K09691; EC 7.5.2.14]
  CUREI_11135: ABC transporter permease [K09813]
  CUREI_11130: ABC transporter ATP-binding protein [K09814; EC 7.6.2.-]
  CUREI_05155: hypothetical protein [K20460]
  CUREI_05150: hypothetical protein [K20461]
  CUREI_05160: ABC transporter ATP-binding protein [K20459]
  CUREI_01300: bacitracin ABC transporter ATP-binding protein [K20490]
  CUREI_02875: cell division protein FtsX [K09811]
  CUREI_02870: hypothetical protein [K09812]
  CUREI_10235: multidrug ABC transporter ATPase [K18887]
  CUREI_10240: multidrug ABC transporter ATP-binding protein [K18888]
